Riboflavin metabolism - Enterococcus devriesei
KEGG pathway ede00740
Organism: Enterococcus devriesei (Prokaryotes > Bacteria > Bacilli > Enterococcus)
The steps and any description are KEGG's general ones. This genome's genes are matched to them by orthology.
Only part of this genome's gene assignments is listed here.
Class: Metabolism > Metabolism of cofactors and vitamins

Reactions
  5-Amino-6-(5'-phospho-D-ribitylamino)uracil => 5-Amino-6-(1-D-ribitylamino)uracil. 5-Amino-6-(5'-phospho-D-ribitylamino)uracil + H2O <=> 5-Amino-6-(1-D-ribitylamino)uracil + Orthophosphate (R07280, EC 3.1.3.104). Catalysed by 5-amino-6-(5-phospho-D-ribitylamino)uracil phosphatase: AAEO79_07730.
  Riboflavin => FMN. ATP + Riboflavin <=> ADP + FMN (R00549, EC 2.7.1.26). Catalysed by riboflavin kinase / FMN adenylyltransferase: ribF (AAEO79_08185).
  FMN => FAD. ATP + FMN <=> Diphosphate + FAD (R00161, EC 2.7.7.2). Catalysed by riboflavin kinase / FMN adenylyltransferase: ribF.
  FMN => Reduced FMN. Reduced FMN + NAD+ <=> FMN + NADH + H+ (R05705, EC 1.5.1.39). Catalysed by FMN reductase [NAD(P)H]: AAEO79_07090.
  FMN => Reduced FMN. Reduced FMN + NADP+ <=> FMN + NADPH + H+ (R05706, EC 1.5.1.38, 1.5.1.39). Catalysed by FMN reductase (NADPH): AAEO79_10610; FMN reductase [NAD(P)H]: AAEO79_07090.
  Dimethylallyl diphosphate => Dimethylallyl phosphate. Dimethylallyl diphosphate + H2O <=> Dimethylallyl phosphate + Orthophosphate (R12896, EC 3.6.1.-). Catalysed by ADP-ribose diphosphatase: AAEO79_11295.
  Prenol => Dimethylallyl phosphate. Prenol + ATP <=> Dimethylallyl phosphate + ADP (R12897, EC 2.7.1.-). Catalysed by hydroxyethylthiazole kinase: AAEO79_12700.
